Tricarboxylic acid cycle in Trichuris suis

Class: Carbohydrate metabolism. Proteins placed by automatic annotation (unreviewed entries).

Sub-pathway: isocitrate from oxaloacetate
Step 2 of 2: aconitate hydratase (EC 4.2.1.3). Genes: M513_03742 (A0A085NGY1)
  citrate = D-threo-isocitrate [RHEA:10336]

Sub-pathway: succinate from succinyl-CoA (ligase route)
Step 1 of 1: succinate--CoA ligase (ADP-forming) (EC 6.2.1.5). Genes: M513_00109 (A0A085NU29)
  succinate + ATP + CoA = succinyl-CoA + ADP + phosphate [RHEA:17661]
Step 1 of 1: succinate--CoA ligase (ADP-forming) (EC 6.2.1.5); succinate--CoA ligase (GDP-forming) (EC 6.2.1.4). Genes: M513_07606 (A0A085M2W0)
  succinate + ATP + CoA = succinyl-CoA + ADP + phosphate [RHEA:17661]
  GTP + succinate + CoA = succinyl-CoA + GDP + phosphate [RHEA:22120]

Sub-pathway: fumarate from succinate (eukaryal route)
Step 1 of 1: succinate dehydrogenase (EC 1.3.5.1). Genes: M513_02736 (A0A085MGD5)
  a quinone + succinate = fumarate + a quinol [RHEA:40523]

Not placed at a step:
Other members. Genes: M513_11547 (A0A085LRI7), M513_08268 (A0A085M0T4)
